MapMan bin: Lipid metabolism > fatty acid biosynthesis > citrate shuttle > mitochondrial dicarboxylate transporter
Species: Helianthus annuus
Database: MapMan bin assignment (PLAZA 5.0)
Identifier: 5.1.1.1
Parent bin: Lipid metabolism > fatty acid biosynthesis > citrate shuttle

Genes assigned to this bin (3):
- HanXRQChr02g0057291
- HanXRQChr13g0405801
- HanXRQChr14g0437491
